Organism: Fragaria vesca subsp. Vesca
Source: Fvesca_vescaCyc enzyme list, placed on PMN pathways by enzyme name (computationally predicted pathway/genome database)

Reactions in order:
1. oxaloacetate + L-glutamate <=> L-aspartate + 2-oxoglutarate (EC 2.6.1.1)
   enzyme: aspartate transaminase, encoded by FvH4_2g36020, FvH4_2g36030, FvH4_2g40770, FvH4_7g28260, FvH4_1g21500, FvH4_6g27650
2. L-aspartate + ATP => L-aspartyl-4-phosphate + ADP (EC 2.7.2.4)
   enzyme: aspartate kinase, encoded by FvH4_6g54240, FvH4_4g22800, FvH4_2g00800
3. L-aspartyl-4-phosphate + NADPH + H+ <=> L-aspartate 4-semialdehyde + phosphate + NADP+ (EC 1.2.1.11)
   enzyme: aspartate-semialdehyde dehydrogenase, encoded by FvH4_4g33450
4. L-aspartate 4-semialdehyde + NAD(P)H + H+ => L-homoserine + NAD(P)+ (EC 1.1.1.3)
   enzyme: homoserine dehydrogenase, encoded by FvH4_3g27120, FvH4_2g00800
5. L-homoserine + ATP => H+ + O-phospho-L-homoserine + ADP (EC 2.7.1.39)
   enzyme: homoserine kinase, encoded by FvH4_2g16830, FvH4_3g29830
6. O-phospho-L-homoserine + H2O => phosphate + L-threonine (EC 4.2.3.1)
   enzyme: threonine synthase, encoded by FvH4_4g03760, FvH4_1g08110, FvH4_6g34290

Genes (16): FvH4_2g36020, FvH4_2g36030, FvH4_2g40770, FvH4_7g28260, FvH4_1g21500, FvH4_6g27650, FvH4_6g54240, FvH4_4g22800, FvH4_2g00800, FvH4_4g33450, FvH4_3g27120, FvH4_2g16830, FvH4_3g29830, FvH4_4g03760, FvH4_1g08110, FvH4_6g34290

This is the pathway superpathway of L-threonine biosynthesis

Identifier: THRESYN-PWY
Pathway class: L-threonine Biosynthesis
Sub-pathways: L-aspartate biosynthesis; L-threonine biosynthesis; L-homoserine biosynthesis
Evidence in the reference record: computational

Summary (from the reference record of this pathway):
In AraCyc: The gene(s) encoding for the enzymes involved in threonine biosynthesis in Arabidopsis thaliana and other plants have been cloned followed by subsequent enzyme purification and identification of their functions [PMID 009501134] [PMID 9636674] [PMID 10429206]. The computational assignments of enzymes and genes to the pathway remain to be validated. In the meantime, more information on curated enzymes from other species can be obtained by clicking on the unification link for this pathway in MetaCyc (see below).
